Organism: Chlamydomonas reinhardtii
Source: MapMan bin assignment (PLAZA 5.0)

Genes assigned to this bin (1):
- CHLRE_08g371450v5 (uncharacterized protein)

MapMan bin: Vesicle trafficking > Golgi-ER retrograde trafficking > Coat protein I (COPI) coatomer machinery > coat protein complex > cargo adaptor F-subcomplex > subunit zeta
Identifier: 22.2.1.1.4.4
Parent bin: Vesicle trafficking > Golgi-ER retrograde trafficking > Coat protein I (COPI) coatomer machinery > coat protein complex > cargo adaptor F-subcomplex
